Regulon: DCAR_009403 targets
Species: Daucus carota
Database: PlantRegMap
Method: promoter scan with the factor's binding motif, no further support

Genes with the motif in their promoter (386):
DCAR_015098 DCAR_017311 DCAR_025636 DCAR_010415 DCAR_016635 DCAR_017571 DCAR_031153 DCAR_001951 DCAR_002681 DCAR_027920 DCAR_004283 DCAR_005025 DCAR_023963 DCAR_014578 DCAR_008400 DCAR_005547 DCAR_020567 DCAR_027086 DCAR_031930 DCAR_000947 DCAR_020316 DCAR_014887 DCAR_003907 DCAR_031742 DCAR_008157
DCAR_003542 DCAR_006448 DCAR_007972 DCAR_021701 DCAR_006451 DCAR_000349 DCAR_005654 DCAR_019605 DCAR_021257 DCAR_005789 DCAR_009706 DCAR_024760 DCAR_020767 DCAR_020929 DCAR_028522 DCAR_031451 DCAR_031344 DCAR_013822 DCAR_025348 DCAR_011643 DCAR_028213 DCAR_011007 DCAR_031086 DCAR_010658 DCAR_009425
DCAR_016736 DCAR_011423 DCAR_003549 DCAR_012770 DCAR_002112 DCAR_012771 DCAR_010943 DCAR_001444 DCAR_000823 DCAR_023608 DCAR_010538 DCAR_011707 DCAR_006151 DCAR_013872 DCAR_021343 DCAR_022077 DCAR_006859 DCAR_019452 DCAR_021459 DCAR_026105 DCAR_020199 DCAR_021825 DCAR_003396 DCAR_012863 DCAR_025416
DCAR_009035 DCAR_013121 DCAR_004825 DCAR_008017 DCAR_012728 DCAR_025853 DCAR_021358 DCAR_003274 DCAR_002852 DCAR_027526 DCAR_002916 DCAR_018065 DCAR_010098 DCAR_016919 DCAR_027563 DCAR_012830 DCAR_015410 DCAR_007721 DCAR_017573 DCAR_002535 DCAR_028125 DCAR_015196 DCAR_024245 DCAR_002224 DCAR_012955
DCAR_014898 DCAR_016209 DCAR_022030 DCAR_020475 DCAR_022143 DCAR_008566 DCAR_013370 DCAR_026291 DCAR_020002 DCAR_004278 DCAR_011381 DCAR_021114 DCAR_024741 DCAR_003846 DCAR_007035 DCAR_014960 DCAR_027830 DCAR_004301 DCAR_017774 DCAR_009781 DCAR_010871 DCAR_025703 DCAR_029917 DCAR_013962 DCAR_029240
DCAR_002485 DCAR_019361 DCAR_008398 DCAR_027814 DCAR_021270 DCAR_020110 DCAR_029855 DCAR_009077 DCAR_030278 DCAR_022571 DCAR_029955 DCAR_006308 DCAR_003531 DCAR_008222 DCAR_009970 DCAR_032279 DCAR_014271 DCAR_003288 DCAR_018043 DCAR_025054 DCAR_025741 DCAR_026991 DCAR_014269 DCAR_019736 DCAR_025697
DCAR_031912 DCAR_005989 DCAR_011048 DCAR_005914 DCAR_017764 DCAR_021171 DCAR_011866 DCAR_025044 DCAR_011173 DCAR_023640 DCAR_018496 DCAR_018480 DCAR_016217 DCAR_021904 DCAR_023153 DCAR_017247 DCAR_007158 DCAR_013851 DCAR_006426 DCAR_032464 DCAR_026041 DCAR_029789 DCAR_008541 DCAR_024027 DCAR_014281
DCAR_022690 DCAR_014117 DCAR_030972 DCAR_008564 DCAR_003414 DCAR_017216 DCAR_004329 DCAR_003894 DCAR_026725 DCAR_024243 DCAR_029996 DCAR_025927 DCAR_002114 DCAR_006875 DCAR_032302 DCAR_002648 DCAR_026033 DCAR_011364 DCAR_008449 DCAR_019364 DCAR_002716 DCAR_032209 DCAR_005023 DCAR_007788 DCAR_023787
DCAR_022952 DCAR_005254 DCAR_016866 DCAR_021312 DCAR_020515 DCAR_024513 DCAR_003245 DCAR_007584 DCAR_003773 DCAR_030423 DCAR_014670 DCAR_021278 DCAR_002788 DCAR_013482 DCAR_025828 DCAR_023870 DCAR_002168 DCAR_016239 DCAR_016614 DCAR_003478 DCAR_010960 DCAR_022807 DCAR_029079 DCAR_016481 DCAR_020339
DCAR_019679 DCAR_022475 DCAR_000526 DCAR_001141 DCAR_013316 DCAR_023245 DCAR_028797 DCAR_001220 DCAR_010619 DCAR_026440 DCAR_019737 DCAR_010195 DCAR_029542 DCAR_003316 DCAR_007129 DCAR_008961 DCAR_014804 DCAR_021881 DCAR_030352 DCAR_022510 DCAR_024404 DCAR_024155 DCAR_024835 DCAR_004490 DCAR_022097
DCAR_007662 DCAR_010732 DCAR_021395 DCAR_018178 DCAR_008999 DCAR_026768 DCAR_022092 DCAR_010665 DCAR_028768 DCAR_013563 DCAR_019003 DCAR_002712 DCAR_008820 DCAR_016097 DCAR_024553 DCAR_010401 DCAR_001451 DCAR_031033 DCAR_020545 DCAR_001045 DCAR_005064 DCAR_021601 DCAR_017500 DCAR_026989 DCAR_014371
DCAR_008515 DCAR_017561 DCAR_007614 DCAR_017048 DCAR_019668 DCAR_032139 DCAR_025979 DCAR_003712 DCAR_010048 DCAR_026326 DCAR_001541 DCAR_007445 DCAR_024544 DCAR_027174 DCAR_029243 DCAR_008716 DCAR_006339 DCAR_006306 DCAR_000952 DCAR_004458 DCAR_012792 DCAR_012117 DCAR_007241 DCAR_002999 DCAR_020643
DCAR_009728 DCAR_032258 DCAR_017619 DCAR_013979 DCAR_023411 DCAR_026837 DCAR_000567 DCAR_017915 DCAR_022636 DCAR_018307 DCAR_008745 DCAR_021555 DCAR_029186 DCAR_017392 DCAR_009343 DCAR_012335 DCAR_022801 DCAR_019821 DCAR_002989 DCAR_005084 DCAR_029247 DCAR_019584 DCAR_027869 DCAR_025561 DCAR_023381
DCAR_004528 DCAR_013013 DCAR_001822 DCAR_010370 DCAR_010578 DCAR_027479 DCAR_021373 DCAR_021896 DCAR_018166 DCAR_018750 DCAR_025102 DCAR_005043 DCAR_030371 DCAR_024883 DCAR_009574 DCAR_030772 DCAR_007149 DCAR_025673 DCAR_024055 DCAR_022675 DCAR_026161 DCAR_005775 DCAR_017384 DCAR_017855 DCAR_020139
DCAR_019363 DCAR_020541 DCAR_028684 DCAR_025260 DCAR_030366 DCAR_001349 DCAR_010092 DCAR_024444 DCAR_003587 DCAR_008817 DCAR_026980 DCAR_028823 DCAR_029246 DCAR_030566 DCAR_018368 DCAR_007267 DCAR_007183 DCAR_022028 DCAR_002273 DCAR_030107 DCAR_015821 DCAR_029881 DCAR_006811 DCAR_004682 DCAR_007425
DCAR_014879 DCAR_002443 DCAR_013448 DCAR_003411 DCAR_012919 DCAR_026588 DCAR_016876 DCAR_012827 DCAR_013885 DCAR_013619 DCAR_015486
